AGORA2 Muribaculum intestinale YL27: NAD metabolism
Organism: Muribaculum intestinale YL27
16 reactions and 12 genes.
Reactions are grouped by the subsystem they have in other AGORA2 strains.

- L-aspartate + H2O + O2 → Hydrogen peroxide + Ammonium + Oxaloacetate in the cytoplasm. L-aspartate oxidase (EC 1.4.3.16), encoded by ADH68_RS05740. MetaNetX MNXR81763.
- L-aspartate + Fumarate → H+ + Iminoaspartate + Succinate in the cytoplasm. L-aspartate oxidase (EC 1.4.3.16), no gene assigned.
- Dihydroxyacetone phosphate + Iminoaspartate → 2 H2O + phosphate + quinolinate(2-) in the cytoplasm. quinolinate synthase (EC 4.1.99.-), encoded by ADH68_RS05695. MetaNetX MNXR84092.
- 2 H+ + 5-Phospho-alpha-D-ribose 1-diphosphate + quinolinate(2-) → CO2 + Nicotinate D-ribonucleotide + Diphosphate in the cytoplasm. Nicotinate-Nucleotide Diphosphorylase (Carboxylating) (EC 2.4.2.19), encoded by ADH68_RS10690. Rhea 12736; KEGG R03348; MetaNetX MNXR101980.
- ATP + H+ + Nicotinate D-ribonucleotide → Deamino-NAD+ + Diphosphate in the cytoplasm. Nicotinate-Nucleotide Adenylyltransferase (EC 2.7.7.1, 2.7.7.18), encoded by ADH68_RS10240. Rhea 22863; KEGG R03005; MetaNetX MNXR101978.
- ATP + Deamino-NAD+ + Ammonium → AMP + H+ + NAD+ + Diphosphate in the cytoplasm. NAD synthase (nh3) (EC 6.3.1.5, 6.3.5.1), encoded by ADH68_RS07800. Rhea 21191; KEGG R00189; MetaNetX MNXR101897.
- ATP + Deamino-NAD+ + L-glutamine + H2O → AMP + L-glutamate + H+ + NAD+ + Diphosphate in the cytoplasm. NAD Synthase (Glutamine-Hydrolysing) (EC 6.3.5.1), encoded by ADH68_RS07800. Rhea 24387; KEGG R00257; MetaNetX MNXR97678.
- 5,6-Dimethylbenzimidazole + Nicotinate D-ribonucleotide → N1-(5-Phospho-alpha-D-ribosyl)-5,6-dimethylbenzimidazole + H+ + Nicotinate in the cytoplasm. Nicotinate-nucleotide dimethylbenzimidazole phosphoribosyltransferase (EC 2.4.2.21), no gene assigned. MetaNetX MNXR3837.
- H+ + Nicotinate + 5-Phospho-alpha-D-ribose 1-diphosphate → Nicotinate D-ribonucleotide + Diphosphate in the cytoplasm. NAPRTase (EC 2.4.2.11), encoded by ADH68_RS02720. MetaNetX MNXR101910.
- H2O + Nicotinate D-ribonucleotide → Nicotinate D-ribonucleoside + phosphate in the cytoplasm. Nicotinate D-Ribonucleotide Phosphohydrolase (EC 3.1.3.-, 3.1.3.5), encoded by ADH68_RS08755 or ADH68_RS02645. Rhea 30938; KEGG R03346; MetaNetX MNXR102027.
- H+ + Nicotinate + alpha-D-Ribose 1-phosphate ⇌ Nicotinate D-ribonucleoside + phosphate in the cytoplasm. nucleotide phosphatase (EC 2.4.2.1), encoded by ADH68_RS08435 or ADH68_RS03145. MetaNetX MNXR3856.
- L-aspartate + O2 → Hydrogen peroxide + H+ + Iminoaspartate in the cytoplasm. L-aspartate oxidase (EC 1.4.3.16), encoded by ADH68_RS05740. MetaNetX MNXR81767.
- ATP + NAD+ → ADP + H+ + NADP+ in the cytoplasm. NAD Kinase (EC 2.7.1.23), encoded by ADH68_RS01830. Rhea 18632; KEGG R00104; MetaNetX MNXR101882.
- dTTP + NAD+ → dTDP + H+ + NADP+ in the cytoplasm. NAD kinase (dTTP) (EC 2.7.1.23), encoded by ADH68_RS01830. MetaNetX MNXR94325.
- phosphate + N-Ribosylnicotinamide ⇌ H+ + Nicotinamide + alpha-D-Ribose 1-phosphate in the cytoplasm. Purine-Nucleoside Phosphorylase (EC 2.4.2.-, 2.4.2.1), encoded by ADH68_RS08435 or ADH68_RS03145. KEGG R02294; MetaNetX MNXR103048.
- H2O + Nicotinamide → Nicotinate + Ammonium in the cytoplasm. nicotinamidase (EC 3.5.1.19), encoded by ADH68_RS13075. MetaNetX MNXR83458.